Organism: Coxiella burnetii RSA 493. Proteins placed by automatic annotation (unreviewed entries).

Sub-pathway: carbamoyl phosphate from bicarbonate
Step 1 of 1: carbamoyl-phosphate synthase (glutamine-hydrolyzing) (EC 6.3.5.5). Genes: carA (CBU_1282, Q83C49)
  hydrogencarbonate + L-glutamine + 2 ATP + H2O = carbamoyl phosphate + L-glutamate + 2 ADP + phosphate + 2 H(+) [RHEA:18633]
  L-glutamine + H2O = L-glutamate + NH4(+) [RHEA:15889]
Step 1 of 1: carbamoyl-phosphate synthase (glutamine-hydrolyzing) (EC 6.3.5.5); carbamoyl-phosphate synthase (ammonia) (EC 6.3.4.16). Genes: carB (CBU_1281, Q83C50)
  hydrogencarbonate + L-glutamine + 2 ATP + H2O = carbamoyl phosphate + L-glutamate + 2 ADP + phosphate + 2 H(+) [RHEA:18633]
  hydrogencarbonate + NH4(+) + 2 ATP = carbamoyl phosphate + 2 ADP + phosphate + 2 H(+) [RHEA:18029]

Not placed at a step:
Other members. Genes: argR (CBU_0480, Q83E51)

Pathway: L-arginine biosynthesis (amino-acid biosynthesis) in Coxiella burnetii RSA 493.
